Organism: Chloroherpeton thalassium ATCC 35110. Proteins placed by automatic annotation (unreviewed entries).

Sub-pathway: AMP from IMP
Step 1 of 2: adenylosuccinate synthase (EC 6.3.4.4). Genes: purA (Ctha_1520, B3QS34)
  IMP + L-aspartate + GTP = N(6)-(1,2-dicarboxyethyl)-AMP + GDP + phosphate + 2 H(+) [RHEA:15753]
Step 2 of 2: adenylosuccinate lyase (EC 4.3.2.2). Genes: Ctha_1546 (B3QS60)
  (2S)-2-[5-amino-1-(5-phospho-beta-D-ribosyl)imidazole-4-carboxamido]succinate = 5-amino-1-(5-phospho-beta-D-ribosyl)imidazole-4-carboxamide + fumarate [RHEA:23920]
  N(6)-(1,2-dicarboxyethyl)-AMP = fumarate + AMP [RHEA:16853]

Pathway: AMP biosynthesis via de novo pathway (purine metabolism) in Chloroherpeton thalassium ATCC 35110.
